One subsystem of L2_c (haecon-GEM), a genome-scale metabolic model of Haemonchus contortus: 6 reactions and 7 genes.

1. N-acylsphingosine amidohydrolase, EC 3.5.1.23
   sphinganine + fatty acid pool => dihydroceramide pool + H2O  (cytosol)
   Genes: V3C99_001490 or V3C99_006110

2. MAR08219
   dihydroceramide pool + NADP+ => ceramide pool + H+ + NADPH  (cytosol)
   Genes: V3C99_010437

3. ceramide:phosphatidylcholine cholinephosphotransferase, EC 2.7.8.27
   ceramide pool + PC-LD pool => 1,2-diacylglycerol-LD-PC pool + SM pool  (cytosol)
   Genes: V3C99_007952

4. acyl-CoA:sphingosine N-acyltransferase, EC 2.3.1.24
   ceramide pool + CoA + H+ => sphingosine + acyl-CoA pool  (cytosol)
   Genes: V3C99_005288 or V3C99_007732 or V3C99_018949

5. MAR03238
   dihydroceramide pool + H+ + NADH + O2 => ceramide pool + 2 H2O + NAD+  (cytosol)

6. Ceramide Diffusion
   ceramide pool [extracellular] => ceramide pool [cytosol]

Subsystem: Sphingolipid metabolism